Glycine and Serine Metabolism in Kurthia huakuii LAM0618
Subsystem of EMBL GEMs Kurthia huakuii LAM0618, a genome-scale metabolic model of Kurthia huakuii LAM0618. It holds 11 reactions and 11 genes.
The model file names no subsystems; reactions are grouped by the subsystem or pathway that their identifiers have in BiGG, VMH, KEGG or MetaCyc, so a group may be only a fragment of its pathway.

- L-Alanine + Glyoxylate <=> Glycine + Pyruvate in the cytosol. Alanine glyoxylate aminotransferase  irreversible (EC 2.6.1.44), encoded by WP_029500871.1.
- L-Serine + 5,6,7,8-Tetrahydrofolate <=> Glycine + H2O + 5,10-Methylenetetrahydrofolate in the cytosol. Glycine hydroxymethyltransferase, reversible (EC 2.1.2.1), encoded by WP_029497825.1.
- Acetyl-CoA + Glycine <=> L-2-Amino-3-oxobutanoate + CoA in the cytosol. Glycine C-acetyltransferase (EC 2.3.1.37), encoded by WP_029497747.1.
- NADP+ + D-Serine <=> 2-Aminomalonate semialdehyde + H+ + NADPH in the cytosol. D-serine dehydrogenase, encoded by WP_029498979.1.
- NADP+ + L-Serine <=> 2-Aminomalonate semialdehyde + H+ + NADPH in the cytosol. L-serine dehydrogenase (EC 1.1.1.276), encoded by WP_029498979.1.
- ATP + (R)-Glycerate => D-Glycerate 2-phosphate + ADP + H+ in the cytosol. Glycerate kinase (EC 2.7.1.31), encoded by WP_029499526.1.
- 3-Phospho-D-glycerate + NAD+ => 3-Phosphohydroxypyruvate + H+ + NADH in the cytosol. Phosphoglycerate dehydrogenase (EC 1.1.1.95), encoded by WP_029500870.1.
- 3-Phosphohydroxypyruvate + L-Glutamate => 2-Oxoglutarate + O-Phospho-L-serine in the cytosol. Phosphoserine transaminase (EC 2.6.1.52), encoded by WP_035944903.1.
- H2O + O-Phospho-L-serine => Phosphate + L-Serine in the cytosol. Phosphoserine phosphatase (L-serine) (EC 3.1.3.3), encoded by WP_081715062.1.
- L-Serine => Ammonium + Pyruvate in the cytosol. L-serine deaminase (EC 4.3.1.19), encoded by WP_029498196.1 and WP_029498197.1.
- D-Serine => Ammonium + Pyruvate in the cytosol. D-serine deaminase (EC 4.3.1.18), encoded by WP_029499087.1.

Genes: WP_029500871.1, WP_029498979.1, WP_029497825.1, WP_029497747.1, WP_029499526.1, WP_029500870.1, WP_035944903.1, WP_081715062.1, WP_029499087.1, WP_029498196.1, WP_029498197.1